A KEGG organism pathway
Organism: Malaciobacter canalis (Prokaryotes > Bacteria > Campylobacterota > Malaciobacter)
The steps and any description are KEGG's general ones. This genome's genes are matched to them by orthology.

[Reaction sequence 1]
Step 1: Chorismate => 3-[(1-Carboxyvinyl)oxy]benzoate. Chorismate <=> 3-[(1-Carboxyvinyl)oxy]benzoate + H2O (R10666, EC 4.2.1.151). Catalysed by chorismate dehydratase: mqnA2 (ACAN_2350).
Step 2: 3-[(1-Carboxyvinyl)oxy]benzoate => 6-Amino-6-deoxyfutalosine. S-Adenosyl-L-methionine + 3-[(1-Carboxyvinyl)oxy]benzoate + H2O <=> 6-Amino-6-deoxyfutalosine + L-Methionine + HCO3- (R10667, EC 2.5.1.120). Catalysed by aminodeoxyfutalosine synthase: ACAN_2465.
Step 3: 6-Amino-6-deoxyfutalosine => Dehypoxanthine futalosine. 6-Amino-6-deoxyfutalosine + H2O <=> Dehypoxanthine futalosine + Adenine (R10668, EC 3.2.2.30). Catalysed by adenosylhomocysteine/aminodeoxyfutalosine nucleosidase: pfs (ACAN_2068).
Step 4: Dehypoxanthine futalosine => Cyclic dehypoxanthine futalosine. Dehypoxanthine futalosine + S-Adenosyl-L-methionine <=> Cyclic dehypoxanthine futalosine + 5'-Deoxyadenosine + L-Methionine (R08588, EC 1.21.98.1). Catalysed by cyclic dehypoxanthinyl futalosine synthase: mqnC (ACAN_1430).
Step 5: Cyclic dehypoxanthine futalosine => 1,4-Dihydroxy-6-naphthoate. Cyclic dehypoxanthine futalosine <=> 1,4-Dihydroxy-6-naphthoate + Glycerone (R08589, EC 4.1.99.29). Catalysed by 5,8-dihydroxy-2-naphthoate synthase: mqnD (ACAN_2682).

[Further reactions]
  4-Hydroxybenzoate + all-trans-Polyprenyl diphosphate => 4-Hydroxy-3-polyprenylbenzoate. all-trans-Polyprenyl diphosphate + 4-Hydroxybenzoate <=> 4-Hydroxy-3-polyprenylbenzoate + Diphosphate (R05000, EC 2.5.1.39). Catalysed by 4-hydroxybenzoate polyprenyltransferase: ubiA (ACAN_0116).
  2-Methoxy-6-all-trans-polyprenyl-1,4-benzoquinol => 5-Methoxy-2-methyl-3-(all-trans-polyprenyl)benzene-1,4-diol. S-Adenosyl-L-methionine + 2-Methoxy-6-all-trans-polyprenyl-1,4-benzoquinol <=> S-Adenosyl-L-homocysteine + 5-Methoxy-2-methyl-3-(all-trans-polyprenyl)benzene-1,4-diol (R09737, EC 2.1.1.201). Catalysed by demethylmenaquinone methyltransferase / 2-methoxy-6-polyprenyl-1,4-benzoquinol methylase: ubiE (ACAN_0584).
  Demethylmenaquinol => Menaquinol. Demethylmenaquinol + S-Adenosyl-L-methionine <=> Menaquinol + S-Adenosyl-L-homocysteine (R09736, EC 2.1.1.163). Catalysed by demethylmenaquinone methyltransferase / 2-methoxy-6-polyprenyl-1,4-benzoquinol methylase: ubiE.
  4-Hydroxy-3-polyprenylbenzoate => 2-Polyprenylphenol. 2-Polyprenylphenol + CO2 <=> 4-Hydroxy-3-polyprenylbenzoate (R04985, EC 4.1.1.98). Catalysed by 4-hydroxy-3-polyprenylbenzoate decarboxylase: menA (ACAN_2369); flavin prenyltransferase: ubiX (ACAN_1685).
  6-Amino-6-deoxyfutalosine => Futalosine. 6-Amino-6-deoxyfutalosine + H2O <=> Futalosine + Ammonia (R10695, EC 3.5.4.40). Catalysed by aminodeoxyfutalosine deaminase: ACAN_0642.
  Phylloquinone => Phylloquinol. Phylloquinone + NADH + H+ <=> Phylloquinol + NAD+ (R03816, EC 1.6.5.2). Catalysed by NAD(P)H dehydrogenase (quinone): ACAN_2637.
  Menaquinone => Menaquinol. Menaquinone + H+ + NADH <=> Menaquinol + NAD+ (R02964, EC 1.6.5.2). Catalysed by NAD(P)H dehydrogenase (quinone): ACAN_2637.
  2-Polyprenyl-6-methoxy-1,4-benzoquinone + S-Adenosyl-L-methionine <=> 2-Polyprenyl-3-methyl-6-methoxy-1,4-benzoquinone + S-Adenosyl-L-homocysteine (R08774). Catalysed by demethylmenaquinone methyltransferase / 2-methoxy-6-polyprenyl-1,4-benzoquinol methylase: ubiE.

This pathway is Ubiquinone and other terpenoid-quinone biosynthesis - Malaciobacter canalis.
KEGG pathway acaa00130
Class: Metabolism > Metabolism of cofactors and vitamins

[Modules complete in this genome]
  Menaquinone biosynthesis, modified futalosine pathway (M00931)
